# Benzoate degradation - Azospirillum sp. TSH100
KEGG pathway azs00362
Organism: Azospirillum sp. TSH100 (Prokaryotes > Bacteria > Alphaproteobacteria > Azospirillum)
Derived from the reference map by orthology, which does not show that the pathway is active here.
Class: Metabolism > Xenobiotics biodegradation and metabolism

Catechol ortho-cleavage, catechol => 3-oxoadipate (module M00568, complete in this genome)
Step 1: Catechol => cis,cis-Muconate. Catechol + Oxygen <=> cis,cis-Muconate (R00817, EC 1.13.11.1). Catalysed by catechol 1,2-dioxygenase: catA (E6C72_15490), catA (E6C72_25315).
Step 2: cis,cis-Muconate <=> (S)-5-Oxo-2,5-dihydrofuran-2-acetate (R06989, EC 5.5.1.1). Catalysed by muconate cycloisomerase: E6C72_15500, E6C72_25325.
Step 3: (S)-5-Oxo-2,5-dihydrofuran-2-acetate <=> 2-Oxo-2,3-dihydrofuran-5-acetate (R06990, EC 5.3.3.4). Catalysed by muconolactone D-isomerase: catC (E6C72_15495), catC (E6C72_25320).
Step 4: 2-Oxo-2,3-dihydrofuran-5-acetate => 3-Oxoadipate. 2-Oxo-2,3-dihydrofuran-5-acetate + H2O <=> 3-Oxoadipate (R02991, EC 3.1.1.24). Catalysed by 3-oxoadipate enol-lactonase: pcaD (E6C72_26050).

Further reactions
Cyclohexane-1-carboxylate => trans-4-Hydroxycyclohexanecarboxylate. Cyclohexane-1-carboxylate + 2 Reduced ferredoxin + Oxygen + 2 H+ <=> trans-4-Hydroxycyclohexanecarboxylate + 2 Oxidized ferredoxin + H2O (R13327, EC 1.14.15.40). Catalysed by 3-phenylpropionate/trans-cinnamate dioxygenase ferredoxin reductase component: E6C72_25350, E6C72_28700; ferredoxin, 2Fe-2S: E6C72_00250.
2-Hydroxy-2,4-pentadienoate => 4-Hydroxy-2-oxopentanoate. 2-Hydroxy-2,4-pentadienoate + H2O <=> 4-Hydroxy-2-oxopentanoate (R02601, EC 4.2.1.80). Catalysed by 2-keto-4-pentenoate hydratase: E6C72_29945.
2-Hydroxymuconate <=> gamma-Oxalocrotonate (R03966, EC 5.3.2.6). Catalysed by 4-oxalocrotonate tautomerase: E6C72_10740, E6C72_29525.
3-Oxoadipyl-CoA => Succinyl-CoA + Acetyl-CoA. Succinyl-CoA + Acetyl-CoA <=> CoA + 3-Oxoadipyl-CoA (R00829, EC 2.3.1.16, 2.3.1.174). Catalysed by acetyl-CoA acyltransferase: E6C72_19575; 3-oxoadipyl-CoA thiolase: pcaF (E6C72_26055), pcaF (E6C72_27840).
3,4-Dihydroxybenzoate => 3-Carboxy-cis,cis-muconate. 3,4-Dihydroxybenzoate + Oxygen <=> 3-Carboxy-cis,cis-muconate (R01631, EC 1.13.11.3). Catalysed by protocatechuate 3,4-dioxygenase, alpha subunit: pcaG (E6C72_26030); protocatechuate 3,4-dioxygenase, beta subunit: pcaH (E6C72_26035).
3-Carboxy-cis,cis-muconate => 2-Carboxy-2,5-dihydro-5-oxofuran-2-acetate. 2-Carboxy-2,5-dihydro-5-oxofuran-2-acetate <=> 3-Carboxy-cis,cis-muconate (R03307, EC 5.5.1.2). Catalysed by 3-carboxy-cis,cis-muconate cycloisomerase: E6C72_26040.
2-Carboxy-2,5-dihydro-5-oxofuran-2-acetate <=> 2-Oxo-2,3-dihydrofuran-5-acetate. 2-Carboxy-2,5-dihydro-5-oxofuran-2-acetate <=> 2-Oxo-2,3-dihydrofuran-5-acetate + CO2 (R03470, EC 4.1.1.44). Catalysed by 4-carboxymuconolactone decarboxylase: E6C72_17955, pcaC (E6C72_26045).
Parapyruvate => Pyruvate. Parapyruvate <=> 2 Pyruvate (R00008, EC 4.1.3.17). Catalysed by 4-hydroxy-4-methyl-2-oxoglutarate aldolase: E6C72_01465, E6C72_06405, ligK (E6C72_16035).
4-Hydroxybenzoate <=> 3,4-Dihydroxybenzoate. 4-Hydroxybenzoate + Oxygen + NADPH + H+ <=> 3,4-Dihydroxybenzoate + NADP+ + H2O (R01298, EC 1.14.13.2). Catalysed by p-hydroxybenzoate 3-monooxygenase: pobA (E6C72_26510).
4-Hydroxybenzoyl-CoA => 4-Hydroxybenzoate. 4-Hydroxybenzoyl-CoA + H2O <=> 4-Hydroxybenzoate + CoA (R01301, EC 3.1.2.23). Catalysed by 4-hydroxybenzoyl-CoA thioesterase: E6C72_25705.
3-Hydroxypimeloyl-CoA => 3-Oxopimeloyl-CoA. 3-Hydroxypimeloyl-CoA + NAD+ <=> 3-Oxopimeloyl-CoA + NADH + H+ (R05305, EC 1.1.1.35). Catalysed by 3-hydroxyacyl-CoA dehydrogenase: E6C72_19580, E6C72_20665.
3-Oxopimeloyl-CoA => Glutaryl-CoA. 3-Oxopimeloyl-CoA + CoA <=> Glutaryl-CoA + Acetyl-CoA (R05586, EC 2.3.1.16). Catalysed by acetyl-CoA acyltransferase: E6C72_19575.
Glutaryl-CoA => Crotonoyl-CoA. Glutaryl-CoA + Electron-transferring flavoprotein <=> Crotonoyl-CoA + Reduced electron-transferring flavoprotein + CO2 (R02488, EC 1.3.8.6). Catalysed by glutaryl-CoA dehydrogenase: E6C72_26340.
Crotonoyl-CoA => (S)-3-Hydroxybutanoyl-CoA. (S)-3-Hydroxybutanoyl-CoA <=> Crotonoyl-CoA + H2O (R03026, EC 4.2.1.17). Catalysed by enoyl-CoA hydratase: E6C72_05295.
(S)-3-Hydroxybutanoyl-CoA => Acetoacetyl-CoA. (S)-3-Hydroxybutanoyl-CoA + NADP+ <=> Acetoacetyl-CoA + NADPH + H+ (R01976, EC 1.1.1.157). Catalysed by 3-hydroxybutyryl-CoA dehydrogenase: paaC (E6C72_27830), E6C72_29035, E6C72_30120.
Acetoacetyl-CoA => Acetyl-CoA. 2 Acetyl-CoA <=> CoA + Acetoacetyl-CoA (R00238, EC 2.3.1.16, 2.3.1.9). Catalysed by acetyl-CoA C-acetyltransferase: E6C72_01520, E6C72_14300, E6C72_18430, E6C72_18655, E6C72_21395; acetyl-CoA acyltransferase: E6C72_19575.
(1E)-4-Oxobut-1-ene-1,2,4-tricarboxylate => 4-Carboxy-4-hydroxy-2-oxoadipate. 4-Carboxy-4-hydroxy-2-oxoadipate <=> (1E)-4-Oxobut-1-ene-1,2,4-tricarboxylate + H2O (R04478, EC 4.2.1.83). Catalysed by 4-oxalmesaconate hydratase: E6C72_16030.
4-Carboxy-4-hydroxy-2-oxoadipate <=> Oxaloacetate + Pyruvate (R00350, EC 4.1.3.17). Catalysed by 4-hydroxy-4-methyl-2-oxoglutarate aldolase: E6C72_01465, E6C72_06405, ligK.
(1E)-4-Oxobut-1-ene-1,2,4-tricarboxylate <=> (1E,3E)-4-Hydroxybuta-1,3-diene-1,2,4-tricarboxylate (R07839, EC 5.3.2.8). Catalysed by 4-oxalomesaconate tautomerase: E6C72_16015.
Benzoate => (1R,6S)-1,6-Dihydroxycyclohexa-2,4-diene-1-carboxylate. Benzoate + NADH + H+ + Oxygen <=> (1R,6S)-1,6-Dihydroxycyclohexa-2,4-diene-1-carboxylate + NAD+ (R05621, EC 1.14.12.10). Catalysed by benzoate/toluate 1,2-dioxygenase subunit alpha: benA (E6C72_15485); benzoate/toluate 1,2-dioxygenase subunit beta: benB (E6C72_15480); benzoate/toluate 1,2-dioxygenase reductase component: E6C72_15475.
(1R,6S)-1,6-Dihydroxycyclohexa-2,4-diene-1-carboxylate => Catechol. (1R,6S)-1,6-Dihydroxycyclohexa-2,4-diene-1-carboxylate + NAD+ <=> Catechol + NADH + CO2 + H+ (R00813, EC 1.3.1.25). Catalysed by dihydroxycyclohexadiene carboxylate dehydrogenase: E6C72_15470.
Benzoate => (1R,6S)-1,6-Dihydroxycyclohexa-2,4-diene-1-carboxylate. Benzoate + NADPH + H+ + Oxygen <=> (1R,6S)-1,6-Dihydroxycyclohexa-2,4-diene-1-carboxylate + NADP+ (R05622, EC 1.14.12.10). Catalysed by benzoate/toluate 1,2-dioxygenase subunit alpha: benA; benzoate/toluate 1,2-dioxygenase subunit beta: benB; benzoate/toluate 1,2-dioxygenase reductase component: E6C72_15475.

Modules complete in this genome
Benzoate degradation, benzoate => catechol / methylbenzoate => methylcatechol (M00551)
Catechol ortho-cleavage, catechol => 3-oxoadipate (M00568)
